AMP biosynthesis via salvage pathway in Kocuria varians

Class: Purine metabolism. Proteins placed by automatic annotation (unreviewed entries).

Sub-pathway: AMP from ADP
Step 1 of 1: adenylate kinase (EC 2.7.4.3). Genes: adk (KVA01_01340, A0A4Y4D215), adk (CIB50_0000049, A0A7D7KYM5)
  AMP + ATP = 2 ADP [RHEA:12973]

Sub-pathway: AMP from adenine
Step 1 of 1: adenine phosphoribosyltransferase (EC 2.4.2.7). Genes: apt (KVA01_18330, A0A4Y4D3A8), apt (CIB50_0001552, A0A7D7KZR2)
  AMP + diphosphate = 5-phospho-alpha-D-ribose 1-diphosphate + adenine [RHEA:16609]
